Glycolysis in Andreesenella acetica

Class: Carbohydrate degradation. Proteins placed by automatic annotation (unreviewed entries).

Sub-pathway: D-glyceraldehyde 3-phosphate and glycerone phosphate from D-glucose
Step 2 of 4: glucose-6-phosphate isomerase (EC 5.3.1.9). Genes: pgi (CACET_c07540, A0A0D8I7V4)
  alpha-D-glucose 6-phosphate = beta-D-fructose 6-phosphate [RHEA:11816]
Step 3 of 4: 6-phosphofructokinase (EC 2.7.1.11). Genes: pfkA (CACET_c32330, A0A0D8IAY9)
  beta-D-fructose 6-phosphate + ATP = beta-D-fructose 1,6-bisphosphate + ADP + H(+) [RHEA:16109]

Sub-pathway: D-glyceraldehyde 3-phosphate from glycerone phosphate
Step 1 of 1: triose-phosphate isomerase (EC 5.3.1.1). Genes: tpiA (CACET_c12370, A0A0D8I5J4)
  D-glyceraldehyde 3-phosphate = dihydroxyacetone phosphate [RHEA:18585]

Sub-pathway: pyruvate from D-glyceraldehyde 3-phosphate
Step 2 of 5: phosphoglycerate kinase (EC 2.7.2.3). Genes: pgk (CACET_c12360, A0A0D8I677)
  (2R)-3-phosphoglycerate + ATP = (2R)-3-phospho-glyceroyl phosphate + ADP [RHEA:14801]
Step 3 of 5: phosphoglycerate mutase (2,3-diphosphoglycerate-dependent) (EC 5.4.2.11); phosphoglycerate mutase (2,3-diphosphoglycerate-independent) (EC 5.4.2.12). Genes: gpmI (CACET_c12380, A0A0G3W8L9)
  (2R)-2-phosphoglycerate = (2R)-3-phosphoglycerate [RHEA:15901]
Step 4 of 5: phosphopyruvate hydratase (EC 4.2.1.11). Genes: eno (CACET_c12390, A0A0D8I6A4)
  (2R)-2-phosphoglycerate = phosphoenolpyruvate + H2O [RHEA:10164]
Step 5 of 5: pyruvate kinase (EC 2.7.1.40). Genes: pyk (CACET_c32320, A0A0D8IBJ3)
  pyruvate + ATP = phosphoenolpyruvate + ADP + H(+) [RHEA:18157]
